L-cysteine biosynthesis in Negativicoccus succinicivorans

Class: Amino-acid biosynthesis. Proteins placed by automatic annotation (unreviewed entries).

Sub-pathway: L-cysteine from L-serine
Step 1 of 2: serine O-acetyltransferase (EC 2.3.1.30). Genes: HNR45_001132 (A0A841R3U8)
  L-serine + acetyl-CoA = O-acetyl-L-serine + CoA [RHEA:24560]
Step 2 of 2: cysteine synthase (EC 2.5.1.47). Genes: HNR45_001114 (A0A841R2Q3)
  O-acetyl-L-serine + hydrogen sulfide = L-cysteine + acetate [RHEA:14829]
